[NiFe] hydrogenase maturation in Orenia marismortui

Class: Protein modification. Proteins placed by automatic annotation (unreviewed entries).

Member. Genes: C7959_107106 (A0A4R8H047)
  C-terminal L-cysteinyl-[HypE protein] + carbamoyl phosphate + ATP + H2O = C-terminal S-carboxamide-L-cysteinyl-[HypE protein] + AMP + phosphate + diphosphate + H(+) [RHEA:55636]
